Type IVB secretion/DNA transfer system in Spiractinospora alimapuensis VN6-2

Genome GCF_018437505.1 (Actinomycetota); 1 of 7 orthologous groups present.

- DotG, Type IVB secretion/DNA transfer system protein DotG/IcmE, contains pentapeptide repeats (COG1357): J4H86_RS23965 (WP_236540560.1, 216 aa)
Not found in this genome: DotC (COG6034), DotD (COG6035), DotE (COG6036), DotF (COG6037), DotH (COG6038), DotN (COG6039)
